LPS core biosynthesis in Roseicyclus elongatus DSM 19469

Class: Bacterial outer membrane biogenesis. Proteins placed by automatic annotation (unreviewed entries).

Member: lipid IVA 3-deoxy-D-manno-octulosonic acid transferase (EC 2.4.99.12). Genes: roselon_00865 (W8SL55)
  lipid IVA (E. coli) + CMP-3-deoxy-beta-D-manno-octulosonate = alpha-Kdo-(2->6)-lipid IVA (E. coli) + CMP + H(+) [RHEA:28066]
